UMP biosynthesis via salvage pathway in Flavobacterium defluvii

Class: Pyrimidine metabolism. Proteins placed by automatic annotation (unreviewed entries).

Sub-pathway: UMP from uridine
Step 1 of 1: uridine/cytidine kinase (EC 2.7.1.48). Genes: SAMN05443663_10715 (A0A1M5S577)
  uridine + ATP = UMP + ADP + H(+) [RHEA:16825]
  cytidine + ATP = CMP + ADP + H(+) [RHEA:24674]
